Cholesterol biosynthesis in Tetraodon nigroviridis

Class: Steroid biosynthesis. Proteins placed by automatic annotation (unreviewed entries).

Member: Delta(14)-sterol reductase (EC 1.3.1.70). Genes: ENSTNIG00000004083.1 (H3CEM2)
  4,4-dimethyl-5alpha-cholesta-8,24-dien-3beta-ol + NADP(+) = 4,4-dimethyl-5alpha-cholesta-8,14,24-trien-3beta-ol + NADPH + H(+) [RHEA:18561]
  4,4-dimethyl-8,14-cholestadien-3beta-ol + NADPH + H(+) = 4,4-dimethyl-5alpha-cholest-8-en-3beta-ol + NADP(+) [RHEA:46812]
  5alpha-cholest-8,14-dien-3beta-ol + NADPH + H(+) = 5alpha-cholest-8-en-3beta-ol + NADP(+) [RHEA:46456]
Member: diphosphomevalonate decarboxylase (EC 4.1.1.33). Genes: ENSTNIG00000009291.1 (H3CV73)
  (R)-5-diphosphomevalonate + ATP = isopentenyl diphosphate + ADP + CO2 + phosphate [RHEA:23732]
Member: 7-dehydrocholesterol reductase (EC 1.3.1.21). Genes: ENSTNIG00000010127.1 (H3CXP0)
  cholesterol + NADP(+) = 7-dehydrocholesterol + NADPH + H(+) [RHEA:23984]
  7-dehydrodesmosterol + NADPH + H(+) = desmosterol + NADP(+) [RHEA:46740]
Member: Delta(14)-sterol reductase (EC 1.3.1.70). Genes: ENSTNIG00000010795.1 (H3CZN3)
  5alpha-cholest-8,14-dien-3beta-ol + NADPH + H(+) = 5alpha-cholest-8-en-3beta-ol + NADP(+) [RHEA:46456]
  4,4-dimethyl-5alpha-cholesta-8,24-dien-3beta-ol + NADP(+) = 4,4-dimethyl-5alpha-cholesta-8,14,24-trien-3beta-ol + NADPH + H(+) [RHEA:18561]
  4,4-dimethyl-8,14-cholestadien-3beta-ol + NADPH + H(+) = 4,4-dimethyl-5alpha-cholest-8-en-3beta-ol + NADP(+) [RHEA:46812]
Other members. Genes: ENSTNIG00000000680.1 (H3BYW6)
